Organism: Candidatus Pantoea soli. Proteins placed by automatic annotation (unreviewed entries).

Sub-pathway: dUMP from dCTP (dUTP route)
Step 1 of 2: dCTP deaminase (EC 3.5.4.13). Genes: dcd (D8B20_11125, A0A518XE38)
  dCTP + H2O + H(+) = dUTP + NH4(+) [RHEA:22680]
Step 2 of 2: dUTP diphosphatase (EC 3.6.1.23). Genes: dut (D8B20_17035, A0A518XH26)
  dUTP + H2O = dUMP + diphosphate + H(+) [RHEA:10248]

Pathway: dUMP biosynthesis (pyrimidine metabolism) in Candidatus Pantoea soli.
